# RNA biosynthesis > transcriptional regulation > transcription factor (VOZ)

Organism: Brassica oleracea
Source: MapMan bin assignment (PLAZA 5.0)

Genes assigned to this bin (4):
- BolC3t19792H
- BolC5t31470H
- BolC4t28466H
- BolC4t21992H

Identifier: 15.5.34
Parent bin: RNA biosynthesis > transcriptional regulation
